Clusters of the STRING functional association network
Organism: Rosa chinensis

RIO-like kinase, and RIO kinase, conserved site: A0A2P6P4Z6, A0A2P6PAL2, A0A2P6Q799, A0A2P6QID5, A0A2P6SLW9
F-box domain, and Galactose oxidase/kelch, beta-propeller: A0A2P6Q064, A0A2P6QKJ8, A0A2P6QPW0, A0A2P6RP18, A0A2P6RY66
Mostly uncharacterized, incl. Putative lipid-transfer protein DIR1-like, and Protein LITTLE ZIPPER: A0A2P6P704, A0A2P6P791, A0A2P6P7L3, A0A2P6PCH8, A0A2P6PF59, A0A2P6PH35, A0A2P6PH61, A0A2P6PHV2, A0A2P6PRH5, A0A2P6PRN3, A0A2P6PRW9, A0A2P6PT67, A0A2P6PZ89, A0A2P6Q0B6, A0A2P6Q3F9, A0A2P6Q6X1, A0A2P6Q7T7, A0A2P6Q8D4, A0A2P6Q9J5, A0A2P6QA15, A0A2P6QB90, A0A2P6QE75, A0A2P6QJY0, A0A2P6QKF0, A0A2P6QM36, A0A2P6QMZ2, A0A2P6QQB9, A0A2P6QUD3, A0A2P6QX44, A0A2P6QYQ3, A0A2P6QZ77, A0A2P6R0P1, A0A2P6R1H7, A0A2P6R9V9, A0A2P6RAC8, A0A2P6RBD8, A0A2P6RBS7, A0A2P6RDL9, A0A2P6RF04, A0A2P6RM58, A0A2P6RN50, A0A2P6RPZ2, A0A2P6RQ04, A0A2P6RWU8, A0A2P6S0Z1, A0A2P6S155, A0A2P6S3C2, A0A2P6S3E4, A0A2P6S6W1, A0A2P6SD70, A0A2P6SEG0, A0A2P6SEV7, A0A2P6SG59, A0A2P6SHG1, A0A2P6SI11, A0A2P6SI33, A0A2P6SMN3
Mostly uncharacterized, incl. Putative lipid-transfer protein DIR1-like, and Protein LITTLE ZIPPER: A0A2P6P704, A0A2P6P791, A0A2P6P7L3, A0A2P6PCH8, A0A2P6PF59, A0A2P6PH35, A0A2P6PH61, A0A2P6PHV2, A0A2P6PRH5, A0A2P6PRN3, A0A2P6PRW9, A0A2P6PT67, A0A2P6PZ89, A0A2P6Q3F9, A0A2P6Q6X1, A0A2P6Q7T7, A0A2P6Q8D4, A0A2P6QA15, A0A2P6QB90, A0A2P6QE75, A0A2P6QJY0, A0A2P6QM36, A0A2P6QMZ2, A0A2P6QQB9, A0A2P6QUD3, A0A2P6QX44, A0A2P6QYQ3, A0A2P6QZ77, A0A2P6R0P1, A0A2P6R1H7, A0A2P6RAC8, A0A2P6RBD8, A0A2P6RBS7, A0A2P6RDL9, A0A2P6RF04, A0A2P6RM58, A0A2P6RN50, A0A2P6RPZ2, A0A2P6RQ04, A0A2P6RWU8, A0A2P6S0Z1, A0A2P6S3C2, A0A2P6S3E4, A0A2P6S6W1, A0A2P6SD70, A0A2P6SEG0, A0A2P6SEV7, A0A2P6SG59, A0A2P6SHG1, A0A2P6SI33, A0A2P6SMN3
Mostly uncharacterized, incl. Putative lipid-transfer protein DIR1-like, and Protein LITTLE ZIPPER: A0A2P6P704, A0A2P6P791, A0A2P6P7L3, A0A2P6PCH8, A0A2P6PH35, A0A2P6PH61, A0A2P6PHV2, A0A2P6PRH5, A0A2P6PRN3, A0A2P6PT67, A0A2P6PZ89, A0A2P6Q3F9, A0A2P6Q6X1, A0A2P6Q7T7, A0A2P6QA15, A0A2P6QB90, A0A2P6QE75, A0A2P6QJY0, A0A2P6QMZ2, A0A2P6QQB9, A0A2P6QUD3, A0A2P6QX44, A0A2P6QYQ3, A0A2P6QZ77, A0A2P6R0P1, A0A2P6R1H7, A0A2P6RAC8, A0A2P6RBD8, A0A2P6RBS7, A0A2P6RDL9, A0A2P6RM58, A0A2P6RN50, A0A2P6RPZ2, A0A2P6RQ04, A0A2P6RWU8, A0A2P6S0Z1, A0A2P6S3C2, A0A2P6S3E4, A0A2P6S6W1, A0A2P6SD70, A0A2P6SEV7, A0A2P6SG59, A0A2P6SHG1, A0A2P6SI33, A0A2P6SMN3
Mostly uncharacterized, incl. Putative lipid-transfer protein DIR1-like, and Protein LITTLE ZIPPER: A0A2P6P704, A0A2P6P791, A0A2P6P7L3, A0A2P6PCH8, A0A2P6PH61, A0A2P6PHV2, A0A2P6PRH5, A0A2P6PRN3, A0A2P6PZ89, A0A2P6Q3F9, A0A2P6Q6X1, A0A2P6Q7T7, A0A2P6QA15, A0A2P6QB90, A0A2P6QE75, A0A2P6QJY0, A0A2P6QMZ2, A0A2P6QQB9, A0A2P6QUD3, A0A2P6QX44, A0A2P6QYQ3, A0A2P6QZ77, A0A2P6R0P1, A0A2P6R1H7, A0A2P6RAC8, A0A2P6RBS7, A0A2P6RM58, A0A2P6RN50, A0A2P6RPZ2, A0A2P6RQ04, A0A2P6RWU8, A0A2P6S0Z1, A0A2P6S3C2, A0A2P6S3E4, A0A2P6S6W1, A0A2P6SEV7, A0A2P6SG59, A0A2P6SI33, A0A2P6SMN3
Mostly uncharacterized, incl. Putative lipid-transfer protein DIR1-like, and Chromo domain-containing protein LHP1: A0A2P6P704, A0A2P6P7L3, A0A2P6PCH8, A0A2P6PHV2, A0A2P6PRH5, A0A2P6PZ89, A0A2P6Q6X1, A0A2P6Q7T7, A0A2P6QA15, A0A2P6QB90, A0A2P6QE75, A0A2P6QJY0, A0A2P6QQB9, A0A2P6QUD3, A0A2P6QX44, A0A2P6QYQ3, A0A2P6QZ77, A0A2P6R1H7, A0A2P6RM58, A0A2P6RN50, A0A2P6RPZ2, A0A2P6RQ04, A0A2P6RWU8, A0A2P6S0Z1, A0A2P6S3C2, A0A2P6S3E4, A0A2P6S6W1, A0A2P6SMN3
Mostly uncharacterized, incl. Putative lipid-transfer protein DIR1-like, and Chromo domain-containing protein LHP1: A0A2P6P7L3, A0A2P6PCH8, A0A2P6PHV2, A0A2P6PZ89, A0A2P6Q6X1, A0A2P6Q7T7, A0A2P6QA15, A0A2P6QB90, A0A2P6QE75, A0A2P6QJY0, A0A2P6QUD3, A0A2P6QX44, A0A2P6QZ77, A0A2P6R1H7, A0A2P6RN50, A0A2P6RQ04, A0A2P6RWU8, A0A2P6S0Z1, A0A2P6S3E4, A0A2P6S6W1, A0A2P6SMN3
Mostly uncharacterized, incl. Chromo domain-containing protein LHP1, and Peptidase C26, gamma-glutamyl-gamma-aminobutyrate hydrolase PuuD-like: A0A2P6P7L3, A0A2P6Q6X1, A0A2P6Q7T7, A0A2P6QB90, A0A2P6QUD3, A0A2P6QX44, A0A2P6QZ77, A0A2P6R1H7, A0A2P6RQ04, A0A2P6RWU8, A0A2P6S0Z1, A0A2P6SMN3
Mixed, incl. Peptidase C26, gamma-glutamyl-gamma-aminobutyrate hydrolase PuuD-like, and acyl-CoA binding: A0A2P6Q6X1, A0A2P6Q7T7, A0A2P6QB90, A0A2P6R1H7, A0A2P6RQ04, A0A2P6SMN3
Mixed, incl. Inositol 3-kinase activity, and Protein PIN-LIKES 1/3/4/5/7: A0A2P6PCH8, A0A2P6PHV2, A0A2P6PZ89, A0A2P6QA15, A0A2P6QE75, A0A2P6QJY0, A0A2P6RN50
Mixed, incl. Ubiquitin-conjugating enzyme E2-binding protein, and Late embryogenesis abundant protein: A0A2P6P704, A0A2P6PRH5, A0A2P6QQB9, A0A2P6QYQ3, A0A2P6RM58, A0A2P6RPZ2, A0A2P6S3C2
Mixed, incl. Putative lipid-transfer protein DIR1-like, and RmlC-like cupin domain superfamily: A0A2P6P791, A0A2P6PH61, A0A2P6PRN3, A0A2P6QMZ2, A0A2P6R0P1, A0A2P6RAC8, A0A2P6SI33
Mixed, incl. Terpene synthase, metal-binding domain: A0A2P6PF59, A0A2P6PRW9, A0A2P6QM36, A0A2P6RF04, A0A2P6SEG0
Mixed, incl. Monolayer-surrounded lipid storage body, and Sesquiterpene synthase activity: A0A2P6Q0B6, A0A2P6Q9J5, A0A2P6QKF0, A0A2P6R9V9, A0A2P6SI11
Late embryogenesis abundant (LEA) group 1 , and Pathogenesis-related protein Bet v I family: A0A2P6P9Y2, A0A2P6PED2, A0A2P6QQS1, A0A2P6RDI4, A0A2P6RWE4
Mostly uncharacterized, incl. Embryo-specific protein 3, (ATS3), and Domain of unknown function (DUF4408): A0A2P6PDI2, A0A2P6PHQ4, A0A2P6QLK6, A0A2P6QLK9, A0A2P6QWT5, A0A2P6RM92, A0A2P6RPJ5, A0A2P6RW84, A0A2P6RX95, A0A2P6S665, A0A2P6SL30
Mixed, incl. Domain of unknown function (DUF4408), and Negative regulation of protein catabolic process: A0A2P6PHQ4, A0A2P6QLK9, A0A2P6RM92, A0A2P6RX95, A0A2P6S665
Mixed, incl. Protein of unknown function DUF2921, and Terpene synthase, metal-binding domain: A0A2P6PJC3, A0A2P6PJC4, A0A2P6PRC8, A0A2P6QAY9, A0A2P6QHM0, A0A2P6QKE9, A0A2P6QUH4
Mixed, incl. Bet v I/Major latex protein, and Plastocyanin-like domain: A0A2P6P374, A0A2P6P6G6, A0A2P6PEB8, A0A2P6PLP8, A0A2P6PMQ9, A0A2P6PMR0, A0A2P6PMR5, A0A2P6PMS7, A0A2P6PQY7, A0A2P6PR02, A0A2P6PRL3, A0A2P6PSS5, A0A2P6PST0, A0A2P6PV74, A0A2P6Q1I3, A0A2P6Q7S7, A0A2P6QBS7, A0A2P6QG67, A0A2P6QJP8, A0A2P6QKT3, A0A2P6QPI5, A0A2P6QQS4, A0A2P6QRK8, A0A2P6QVC7, A0A2P6QVE4, A0A2P6QVW8, A0A2P6QYM7, A0A2P6R3D4, A0A2P6R3F2, A0A2P6R7M0, A0A2P6S1H1, A0A2P6SAA3, A0A2P6SD47, A0A2P6SD67, A0A2P6SD68, A0A2P6SEG7, A0A2P6SF95, A0A2P6SGC4, A0A2P6SQN2
Mixed, incl. SAM domain (Sterile alpha motif), and Plastocyanin-like domain: A0A2P6P374, A0A2P6PEB8, A0A2P6PLP8, A0A2P6PMQ9, A0A2P6PMR0, A0A2P6PMR5, A0A2P6PMS7, A0A2P6PQY7, A0A2P6PR02, A0A2P6PRL3, A0A2P6PSS5, A0A2P6PST0, A0A2P6PV74, A0A2P6Q7S7, A0A2P6QG67, A0A2P6QJP8, A0A2P6QPI5, A0A2P6QQS4, A0A2P6QRK8, A0A2P6QVW8, A0A2P6R3D4, A0A2P6R3F2, A0A2P6R7M0, A0A2P6S1H1, A0A2P6SAA3, A0A2P6SD47, A0A2P6SEG7, A0A2P6SF95, A0A2P6SGC4, A0A2P6SQN2
Mostly uncharacterized, incl. SAM domain (Sterile alpha motif), and Putative lipid-transfer protein DIR1-like: A0A2P6PEB8, A0A2P6PLP8, A0A2P6PMR0, A0A2P6PMR5, A0A2P6PQY7, A0A2P6PR02, A0A2P6PRL3, A0A2P6PSS5, A0A2P6PST0, A0A2P6PV74, A0A2P6Q7S7, A0A2P6QG67, A0A2P6QJP8, A0A2P6QPI5, A0A2P6QQS4, A0A2P6QVW8, A0A2P6R3D4, A0A2P6R7M0, A0A2P6S1H1, A0A2P6SAA3, A0A2P6SD47, A0A2P6SEG7, A0A2P6SF95, A0A2P6SGC4, A0A2P6SQN2
Mixed, incl. SAM domain (Sterile alpha motif), and Putative lipid-transfer protein DIR1-like: A0A2P6PEB8, A0A2P6PLP8, A0A2P6PMR5, A0A2P6PQY7, A0A2P6PR02, A0A2P6PRL3, A0A2P6PSS5, A0A2P6PST0, A0A2P6Q7S7, A0A2P6QJP8, A0A2P6QPI5, A0A2P6QQS4, A0A2P6S1H1, A0A2P6SAA3, A0A2P6SD47, A0A2P6SEG7, A0A2P6SGC4, A0A2P6SQN2
Mixed, incl. SAM domain (Sterile alpha motif), and Spindle localization: A0A2P6PR02, A0A2P6PRL3, A0A2P6PSS5, A0A2P6QJP8, A0A2P6S1H1, A0A2P6SEG7
Mixed, incl. SAM domain (Sterile alpha motif), and Putative lipid-transfer protein DIR1-like: A0A2P6PEB8, A0A2P6PQY7, A0A2P6PST0, A0A2P6Q7S7, A0A2P6SAA3, A0A2P6SGC4
Mixed, incl. BCP1 family, and Heparin binding: A0A2P6PA41, A0A2P6PRB9, A0A2P6R3W7, A0A2P6R581, A0A2P6RK68, A0A2P6RK83, A0A2P6RTP3, A0A2P6SC81
Mixed, incl. F-box associated domain, type 3, and Pathogenesis-related protein Bet v 1 family: A0A2P6PV74, A0A2P6QG67, A0A2P6QVW8, A0A2P6R7M0, A0A2P6SF95
Bet v I type allergen, and Dirigent-like protein: A0A2P6P6G6, A0A2P6Q1I3, A0A2P6QVC7, A0A2P6QVE4, A0A2P6SD67
Mixed, incl. Hormone receptor binding, and Tautomerase/MIF superfamily: A0A2P6PDT7, A0A2P6QRY5, A0A2P6QYZ7, A0A2P6RKE4, A0A2P6RLK3
Mixed, incl. Protein of unknown function DUF1191, and Response to freezing: A0A2P6PJ15, A0A2P6R6R5, A0A2P6R6R7, A0A2P6R881, A0A2P6SLB3
Mostly uncharacterized, incl. Heavy metal-associated isoprenylated plant protein 9-like, and Skp1 family, tetramerisation domain: A0A2P6P3E8, A0A2P6Q204, A0A2P6QK98, A0A2P6QVI0, A0A2P6R229, A0A2P6R6V0, A0A2P6R798, A0A2P6R8D6, A0A2P6RAG7, A0A2P6RJS4, A0A2P6RR83, A0A2P6RW82, A0A2P6RX94, A0A2P6S106, A0A2P6S223, A0A2P6SBC9, A0A2P6SD98, A0A2P6SLG4
Mostly uncharacterized, incl. Heavy metal-associated isoprenylated plant protein 9-like, and Skp1 family, tetramerisation domain: A0A2P6P3E8, A0A2P6Q204, A0A2P6QVI0, A0A2P6R798, A0A2P6R8D6, A0A2P6RJS4, A0A2P6RR83, A0A2P6RW82, A0A2P6SBC9, A0A2P6SD98, A0A2P6SLG4
Mixed, incl. Skp1 family, tetramerisation domain, and RNA-directed RNA polymerase: A0A2P6QVI0, A0A2P6RJS4, A0A2P6RR83, A0A2P6RW82, A0A2P6SD98, A0A2P6SLG4
Mixed, incl. Toxin activity, and Casparian strip membrane protein: A0A2P6QK98, A0A2P6R229, A0A2P6RAG7, A0A2P6RX94, A0A2P6S106, A0A2P6S223
Mixed, incl. Toxin activity, and F-box associated: A0A2P6PDA9, A0A2P6PFL6, A0A2P6PJ81, A0A2P6PRB0, A0A2P6PT22, A0A2P6PUB4, A0A2P6PX55, A0A2P6PYA8, A0A2P6Q0J4, A0A2P6Q8U8, A0A2P6QA87, A0A2P6QAV9, A0A2P6QHQ5, A0A2P6QII9, A0A2P6QIK4, A0A2P6QLI3, A0A2P6QP39, A0A2P6QPS8, A0A2P6QQG5, A0A2P6QQI7, A0A2P6QTP3, A0A2P6QV31, A0A2P6QW26, A0A2P6QXW8, A0A2P6R235, A0A2P6R240, A0A2P6R246, A0A2P6R264, A0A2P6R494, A0A2P6R790, A0A2P6R797, A0A2P6RA56, A0A2P6RA59, A0A2P6RC13, A0A2P6RG96, A0A2P6RGD8, A0A2P6RI99, A0A2P6RIW3, A0A2P6RKU9, A0A2P6RL55, A0A2P6RLH1, A0A2P6RPM9, A0A2P6RSH2, A0A2P6RSW0, A0A2P6RW74, A0A2P6S103, A0A2P6S2A3, A0A2P6S3D4, A0A2P6SF86, A0A2P6SNA2, A0A2P6SNR7, A0A2P6SNV8, A0A2P6SNV9, A0A2P6SPX6
Mixed, incl. Protein of unknown function DUF1262, and F-box associated: A0A2P6PDA9, A0A2P6PFL6, A0A2P6PJ81, A0A2P6PRB0, A0A2P6PT22, A0A2P6PUB4, A0A2P6PX55, A0A2P6PYA8, A0A2P6Q0J4, A0A2P6Q8U8, A0A2P6QAV9, A0A2P6QHQ5, A0A2P6QII9, A0A2P6QIK4, A0A2P6QLI3, A0A2P6QP39, A0A2P6QPS8, A0A2P6QQG5, A0A2P6QQI7, A0A2P6QTP3, A0A2P6QV31, A0A2P6QW26, A0A2P6QXW8, A0A2P6R240, A0A2P6R246, A0A2P6R264, A0A2P6R494, A0A2P6R790, A0A2P6R797, A0A2P6RA56, A0A2P6RA59, A0A2P6RC13, A0A2P6RG96, A0A2P6RGD8, A0A2P6RI99, A0A2P6RIW3, A0A2P6RLH1, A0A2P6RW74, A0A2P6S103, A0A2P6S2A3, A0A2P6S3D4, A0A2P6SF86, A0A2P6SNA2, A0A2P6SNR7, A0A2P6SNV8, A0A2P6SPX6
Mostly uncharacterized, incl. Protein of unknown function DUF1262, and Fusaric acid resistance protein-like: A0A2P6PDA9, A0A2P6PJ81, A0A2P6PRB0, A0A2P6PT22, A0A2P6PUB4, A0A2P6PX55, A0A2P6PYA8, A0A2P6Q0J4, A0A2P6Q8U8, A0A2P6QAV9, A0A2P6QHQ5, A0A2P6QII9, A0A2P6QIK4, A0A2P6QLI3, A0A2P6QP39, A0A2P6QPS8, A0A2P6QQG5, A0A2P6QQI7, A0A2P6QTP3, A0A2P6QW26, A0A2P6R240, A0A2P6R246, A0A2P6R264, A0A2P6R494, A0A2P6R790, A0A2P6R797, A0A2P6RA56, A0A2P6RA59, A0A2P6RC13, A0A2P6RG96, A0A2P6RGD8, A0A2P6RI99, A0A2P6RW74, A0A2P6S2A3, A0A2P6S3D4, A0A2P6SF86, A0A2P6SNA2, A0A2P6SNR7, A0A2P6SNV8, A0A2P6SPX6
Mixed, incl. Protein of unknown function DUF1262, and F-box associated: A0A2P6PJ81, A0A2P6PRB0, A0A2P6PT22, A0A2P6PX55, A0A2P6PYA8, A0A2P6Q0J4, A0A2P6Q8U8, A0A2P6QHQ5, A0A2P6QLI3, A0A2P6QP39, A0A2P6QQG5, A0A2P6QTP3, A0A2P6R240, A0A2P6R246, A0A2P6R264, A0A2P6R494, A0A2P6R790, A0A2P6R797, A0A2P6RA56, A0A2P6RG96, A0A2P6RGD8, A0A2P6RI99, A0A2P6S3D4, A0A2P6SF86, A0A2P6SNA2, A0A2P6SNR7, A0A2P6SNV8, A0A2P6SPX6
Mixed, incl. Protein of unknown function DUF1262, and Molybdenum ion binding: A0A2P6PRB0, A0A2P6PX55, A0A2P6Q8U8, A0A2P6QLI3, A0A2P6QTP3, A0A2P6R240, A0A2P6R246, A0A2P6R494, A0A2P6R790, A0A2P6RGD8, A0A2P6RI99, A0A2P6SF86, A0A2P6SNA2
Mixed, incl. Protein of unknown function DUF1262, and Recognition of pollen: A0A2P6PRB0, A0A2P6PX55, A0A2P6R246, A0A2P6R790, A0A2P6SNA2
